Glycosylphosphatidylinositol-anchor biosynthesis in Coniochaeta ligniaria NRRL 30616

Class: Glycolipid biosynthesis. Proteins placed by automatic annotation (unreviewed entries).

Other members. Genes: CONLIGDRAFT_586939 (A0A1J7I577), CONLIGDRAFT_658003 (A0A1J7I5G8), CONLIGDRAFT_635934 (A0A1J7IFJ8), CONLIGDRAFT_655448 (A0A1J7IIS6), CONLIGDRAFT_461806 (A0A1J7IKU1), CONLIGDRAFT_681489 (A0A1J7ILR8), CONLIGDRAFT_578318 (A0A1J7IM44), CONLIGDRAFT_117800 (A0A1J7IS77), CONLIGDRAFT_610521 (A0A1J7J1P0), CONLIGDRAFT_610715 (A0A1J7J2Y1), CONLIGDRAFT_603975 (A0A1J7JA28), CONLIGDRAFT_701168 (A0A1J7JDC8), CONLIGDRAFT_421466 (A0A1J7JDE9), CONLIGDRAFT_570688 (A0A1J7JKF8), CONLIGDRAFT_370812 (A0A1J7JKS3), CONLIGDRAFT_677720 (A0A1J7K1I5)
